Serine biosynthesis in Octadecabacter arcticus 238

Genome GCF_000155735.2 (Alphaproteobacteria); 4 of 4 orthologous groups present.

- SerA, Phosphoglycerate dehydrogenase (COG0111; EC 1.1.1.95): OA238_RS00160 (WP_015493549.1, 531 aa), OA238_RS04635 (WP_015494287.1, 313 aa), OA238_RS07255 (WP_015494690.1, 313 aa)
- SerC, Phosphoserine aminotransferase (COG1932; EC 2.6.1.52): OA238_RS00165 (WP_015493550.1, 378 aa)
- SerB, Phosphoserine phosphatase (COG0560; EC 3.1.3.3): OA238_RS00240 (WP_015493564.1, 288 aa)
- GlyA, Glycine/serine hydroxymethyltransferase (COG0112; EC 2.1.2.1): OA238_RS18270 (WP_015496322.1, 431 aa)
